Pathway: Thiamine metabolism - Enterobacter sp. FY-07
KEGG pathway enf00730
Organism: Enterobacter sp. FY-07 (Prokaryotes > Bacteria > Enterobacteria > Enterobacter)
Projected from a reference pathway through KEGG orthologs, so not all of it need apply to this organism.
Class: Metabolism > Metabolism of cofactors and vitamins

Thiamine biosynthesis, prokaryotes, AIR (+ DXP/tyrosine) => TMP/TPP (module M00127, complete in this genome)
(1) Sulfur-carrier protein => Adenylyl-[sulfur-carrier protein]. Sulfur-carrier protein + ATP <=> Adenylyl-[sulfur-carrier protein] + Diphosphate (R07459, EC 2.7.7.73). Catalysed by sulfur carrier protein ThiS adenylyltransferase: AKI40_4716.
(2) Adenylyl-[sulfur-carrier protein] => Thiocarboxy-[sulfur-carrier protein]. [Enzyme]-S-sulfanylcysteine + Adenylyl-[sulfur-carrier protein] + Reduced acceptor <=> AMP + Thiocarboxy-[sulfur-carrier protein] + [Enzyme]-cysteine + Acceptor (R07461, EC 2.8.1.4). Catalysed by tRNA uracil 4-sulfurtransferase: AKI40_3915.
(3) New starting compound: L-Tyrosine => Iminoglycine. L-Tyrosine + S-Adenosyl-L-methionine + Reduced acceptor <=> Iminoglycine + 4-Cresol + 5'-Deoxyadenosine + L-Methionine + Acceptor (R10246, EC 4.1.99.19). Catalysed by 2-iminoacetate synthase: thiH (AKI40_4720).
(4) 1-Deoxy-D-xylulose 5-phosphate + Iminoglycine + Thiocarboxy-[sulfur-carrier protein] => 2-[(2R,5Z)-2-Carboxy-4-methylthiazol-5(2H)-ylidene]ethyl phosphate. 1-Deoxy-D-xylulose 5-phosphate + Iminoglycine + Thiocarboxy-[sulfur-carrier protein] <=> 2-[(2R,5Z)-2-Carboxy-4-methylthiazol-5(2H)-ylidene]ethyl phosphate + Sulfur-carrier protein + 2 H2O (R10247, EC 2.8.1.10). Catalysed by thiazole synthase: thiG (AKI40_4719).
(5) 2-[(2R,5Z)-2-Carboxy-4-methylthiazol-5(2H)-ylidene]ethyl phosphate => 2-(2-Carboxy-4-methylthiazol-5-yl)ethyl phosphate. Reaction R09977. No gene is listed for this step.
(6) New starting compound: Aminoimidazole ribotide => 4-Amino-2-methyl-5-(phosphooxymethyl)pyrimidine. Aminoimidazole ribotide + S-Adenosyl-L-methionine <=> 4-Amino-2-methyl-5-(phosphooxymethyl)pyrimidine + 5'-Deoxyadenosine + L-Methionine + Formate + CO (R03472, EC 4.1.99.17). Catalysed by phosphomethylpyrimidine synthase: thiC (AKI40_4714).
(7) 4-Amino-2-methyl-5-(phosphooxymethyl)pyrimidine => 4-Amino-5-hydroxymethyl-2-methylpyrimidine diphosphate. ATP + 4-Amino-2-methyl-5-(phosphooxymethyl)pyrimidine <=> ADP + 4-Amino-5-hydroxymethyl-2-methylpyrimidine diphosphate (R04509, EC 2.7.4.7). Catalysed by hydroxymethylpyrimidine/phosphomethylpyrimidine kinase: AKI40_1705.
(8) 4-Amino-5-hydroxymethyl-2-methylpyrimidine diphosphate + 2-(2-Carboxy-4-methylthiazol-5-yl)ethyl phosphate => Thiamin monophosphate. 4-Amino-5-hydroxymethyl-2-methylpyrimidine diphosphate + 2-(2-Carboxy-4-methylthiazol-5-yl)ethyl phosphate <=> Thiamin monophosphate + Diphosphate + CO2 (R10712, EC 2.5.1.3). Catalysed by thiamine-phosphate pyrophosphorylase: AKI40_4715.
(9) Thiamin monophosphate => Thiamin diphosphate. ATP + Thiamin monophosphate <=> ADP + Thiamin diphosphate (R00617, EC 2.7.4.16). Catalysed by thiamine-monophosphate kinase: thiL (AKI40_3921).

Thiamine salvage pathway, HMP/HET => TMP (module M00899, complete in this genome)
(1) 5-(2-Hydroxyethyl)-4-methylthiazole => 4-Methyl-5-(2-phosphooxyethyl)thiazole. ATP + 5-(2-Hydroxyethyl)-4-methylthiazole <=> ADP + 4-Methyl-5-(2-phosphooxyethyl)thiazole (R04448, EC 2.7.1.50). Catalysed by hydroxyethylthiazole kinase: AKI40_1704.
(2) New starting compound: 4-Amino-5-hydroxymethyl-2-methylpyrimidine => 4-Amino-2-methyl-5-(phosphooxymethyl)pyrimidine. ATP + 4-Amino-5-hydroxymethyl-2-methylpyrimidine <=> ADP + 4-Amino-2-methyl-5-(phosphooxymethyl)pyrimidine (R03471, EC 2.7.1.49). Catalysed by hydroxymethylpyrimidine/phosphomethylpyrimidine kinase: AKI40_1705.
(3) 4-Amino-2-methyl-5-(phosphooxymethyl)pyrimidine => 4-Amino-5-hydroxymethyl-2-methylpyrimidine diphosphate. Reaction R04509 (AKI40_1705), as in step 7 of module M00127.
(4) 4-Amino-5-hydroxymethyl-2-methylpyrimidine diphosphate + 4-Methyl-5-(2-phosphooxyethyl)thiazole => Thiamin monophosphate. 4-Amino-5-hydroxymethyl-2-methylpyrimidine diphosphate + 4-Methyl-5-(2-phosphooxyethyl)thiazole <=> Diphosphate + Thiamin monophosphate (R03223, EC 2.5.1.3). Catalysed by thiamine-phosphate pyrophosphorylase: AKI40_4715.

Further reactions
Thiamin monophosphate => Thiamine. Thiamin monophosphate + H2O <=> Thiamine + Orthophosphate (R02135, EC 3.1.3.1, 3.1.3.100). Catalysed by alkaline phosphatase: phoA (AKI40_3957); ribosome biogenesis GTPase / thiamine phosphate phosphatase: AKI40_4538.
Thiamin diphosphate => Thiamin monophosphate. Thiamin diphosphate + H2O <=> Thiamin monophosphate + Orthophosphate (R00615, EC 3.6.1.-). Catalysed by ribosome biogenesis GTPase / thiamine phosphate phosphatase: AKI40_4538.
Thiamin diphosphate => Thiamin triphosphate. Thiamin diphosphate + ADP <=> Thiamin triphosphate + AMP (R11319, EC 2.7.4.3). Catalysed by adenylate kinase: adk (AKI40_3834).
Thiamine => Thiamin monophosphate. ATP + Thiamine <=> ADP + Thiamin monophosphate (R02134, EC 2.7.1.89). Catalysed by thiamine kinase: thiK (AKI40_2627).
D-Glyceraldehyde 3-phosphate + Pyruvate => 1-Deoxy-D-xylulose 5-phosphate. Pyruvate + D-Glyceraldehyde 3-phosphate <=> 1-Deoxy-D-xylulose 5-phosphate + CO2 (R05636, EC 2.2.1.7). Catalysed by 1-deoxy-D-xylulose-5-phosphate synthase: dxs (AKI40_3918).
[Enzyme]-cysteine + L-Cysteine => [Enzyme]-S-sulfanylcysteine. [Enzyme]-cysteine + L-Cysteine <=> [Enzyme]-S-sulfanylcysteine + L-Alanine (R07460, EC 2.8.1.7). Catalysed by cysteine desulfurase: AKI40_1327, AKI40_3037.

Compounds on the reference map, across all species
NAD+; Pyridoxal phosphate; Pyruvate; Glycine; Thiamin diphosphate; L-Tyrosine; L-Cysteine; D-Glyceraldehyde 3-phosphate; Thiamine; Thiamin monophosphate; 4-Amino-5-hydroxymethyl-2-methylpyrimidine; Thiamine acetic acid; Thiamin triphosphate; Aminoimidazole ribotide; 5-(2-Hydroxyethyl)-4-methylthiazole; 4-Methyl-5-(2-phosphooxyethyl)thiazole; 4-Amino-2-methyl-5-(phosphooxymethyl)pyrimidine; 4-Amino-5-hydroxymethyl-2-methylpyrimidine diphosphate; Thiamine aldehyde; 1-Deoxy-D-xylulose 5-phosphate; Iminoglycine; Sulfur-carrier protein; [Enzyme]-cysteine; [Enzyme]-S-sulfanylcysteine; Adenylyl-[sulfur-carrier protein]; Thiocarboxy-[sulfur-carrier protein]; N-Formyl-4-amino-5-aminomethyl-2-methylpyrimidine; 2-[(2R,5Z)-2-Carboxy-4-methylthiazol-5(2H)-ylidene]ethyl phosphate; 2-(2-Carboxy-4-methylthiazol-5-yl)ethyl phosphate; 4-Amino-5-aminomethyl-2-methylpyrimidine; ADP-5-ethyl-4-methylthiazole-2-carboxylate

Modules complete in this genome
Thiamine biosynthesis, prokaryotes, AIR (+ DXP/tyrosine) => TMP/TPP (M00127)
Thiamine salvage pathway, HMP/HET => TMP (M00899)

Related pathways
Glycolysis / Gluconeogenesis; Purine metabolism; Glycine, serine and threonine metabolism; Cysteine and methionine metabolism; Phenylalanine, tyrosine and tryptophan biosynthesis; Vitamin B6 metabolism
